A KEGG organism pathway
Organism: Paenibacillus psychroresistens (Prokaryotes > Bacteria > Bacilli > Paenibacillus)
Projected from a reference pathway through KEGG orthologs, so not all of it need apply to this organism.

Reactions:
1D-myo-Inositol 3-phosphate => myo-Inositol. 1D-myo-Inositol 3-phosphate + H2O <=> myo-Inositol + Orthophosphate (R01187, EC 3.1.3.25). Catalysed by myo-inositol-1(or 4)-monophosphatase: EHS13_03780, EHS13_28730.
Inositol 1-phosphate => myo-Inositol. Inositol 1-phosphate + H2O <=> myo-Inositol + Orthophosphate (R01185, EC 3.1.3.25). Catalysed by myo-inositol-1(or 4)-monophosphatase: EHS13_03780, EHS13_28730.
myo-Inositol <=> 2,4,6/3,5-Pentahydroxycyclohexanone. myo-Inositol + NAD+ <=> 2,4,6/3,5-Pentahydroxycyclohexanone + NADH + H+ (R01183, EC 1.1.1.18). Catalysed by myo-inositol 2-dehydrogenase / D-chiro-inositol 1-dehydrogenase: EHS13_22685, iolG (EHS13_26640).
2,4,6/3,5-Pentahydroxycyclohexanone <=> 3D-3,5/4-Trihydroxycyclohexane-1,2-dione. 2,4,6/3,5-Pentahydroxycyclohexanone <=> 3D-3,5/4-Trihydroxycyclohexane-1,2-dione + H2O (R02782, EC 4.2.1.44). Catalysed by inosose dehydratase: iolE (EHS13_26660).
3D-3,5/4-Trihydroxycyclohexane-1,2-dione => 5-Deoxy-D-glucuronate. 3D-3,5/4-Trihydroxycyclohexane-1,2-dione + H2O <=> 5-Deoxy-D-glucuronate (R08603, EC 3.7.1.22). Catalysed by 3D-(3,5/4)-trihydroxycyclohexane-1,2-dione acylhydrolase (decyclizing): iolD (EHS13_26665).
5-Deoxy-D-glucuronate <=> 2-Deoxy-5-keto-D-gluconic acid (R08503, EC 5.3.1.30). Catalysed by 5-deoxy-glucuronate isomerase: iolB (EHS13_26635).
2-Deoxy-5-keto-D-gluconic acid => 2-Deoxy-5-keto-D-gluconic acid 6-phosphate. 2-Deoxy-5-keto-D-gluconic acid + ATP <=> 2-Deoxy-5-keto-D-gluconic acid 6-phosphate + ADP (R05661, EC 2.7.1.92). Catalysed by 5-dehydro-2-deoxygluconokinase: iolC (EHS13_26655).
3-Oxopropanoate => Acetyl-CoA. 3-Oxopropanoate + CoA + NAD+ <=> Acetyl-CoA + CO2 + NADH + H+ (R00705, EC 1.2.1.18, 1.2.1.27). Catalysed by malonate-semialdehyde dehydrogenase (acetylating) / methylmalonate-semialdehyde dehydrogenase: EHS13_26650.
3-Oxopropanoate => Acetyl-CoA. 3-Oxopropanoate + CoA + NADP+ <=> Acetyl-CoA + CO2 + NADPH + H+ (R00706, EC 1.2.1.18). Catalysed by malonate-semialdehyde dehydrogenase (acetylating) / methylmalonate-semialdehyde dehydrogenase: EHS13_26650.
Glycerone phosphate => D-Glyceraldehyde 3-phosphate. D-Glyceraldehyde 3-phosphate <=> Glycerone phosphate (R01015, EC 5.3.1.1). Catalysed by triosephosphate isomerase (TIM): EHS13_02055.
myo-Inositol 4-phosphate => myo-Inositol. myo-Inositol 4-phosphate + H2O <=> myo-Inositol + Orthophosphate (R01186, EC 3.1.3.25). Catalysed by myo-inositol-1(or 4)-monophosphatase: EHS13_03780, EHS13_28730.
1D-chiro-Inositol <=> 1-Keto-D-chiro-inositol. 1D-chiro-Inositol + NAD+ <=> 1-Keto-D-chiro-inositol + NADH + H+ (R09951, EC 1.1.1.369). Catalysed by myo-inositol 2-dehydrogenase / D-chiro-inositol 1-dehydrogenase: EHS13_22685, iolG.

Compounds on the reference map, across all species:
Acetyl-CoA; D-Glucose 6-phosphate; Glycerone phosphate; D-Glyceraldehyde 3-phosphate; myo-Inositol; D-Glucuronate; 3-Oxopropanoate; D-Tagaturonate; 1,2-Diacyl-sn-glycerol; 2,4,6/3,5-Pentahydroxycyclohexanone; Inositol 1-phosphate; 1-Phosphatidyl-D-myo-inositol; Phytic acid; 1D-myo-Inositol 1,4-bisphosphate; 1D-myo-Inositol 1,3,4-trisphosphate; D-myo-Inositol 1,4,5-trisphosphate; 1D-myo-Inositol 1,3,4,5-tetrakisphosphate; 1-Phosphatidyl-1D-myo-inositol 4-phosphate; 1D-myo-Inositol 1,3,4,5,6-pentakisphosphate; myo-Inositol 4-phosphate; D-Bornesitol; L-Bornesitol; 1D-myo-Inositol 3-phosphate; D-myo-Inositol 1,3-bisphosphate; D-myo-Inositol 3,4-bisphosphate; 3D-3,5/4-Trihydroxycyclohexane-1,2-dione; 1D-myo-Inositol 1,3,4,6-tetrakisphosphate; 1D-myo-Inositol 3,4,5,6-tetrakisphosphate; 1-Phosphatidyl-1D-myo-inositol 3-phosphate; D-myo-Inositol 1,2,4,5,6-pentakisphosphate; Inositol 1,2,3,5,6-pentakisphosphate; 1-Phosphatidyl-D-myo-inositol 4,5-bisphosphate; Phosphatidylinositol-3,4,5-trisphosphate; scyllo-Inositol; 2-Deoxy-5-keto-D-gluconic acid; 2-Deoxy-5-keto-D-gluconic acid 6-phosphate; 1-Diphosinositol pentakisphosphate; 5-PP-InsP5; 1-Phosphatidyl-1D-myo-inositol 3,4-bisphosphate; 1D-myo-Inositol 1,4,5,6-tetrakisphosphate; 1-Phosphatidyl-1D-myo-inositol 3,5-bisphosphate; 1-Phosphatidyl-1D-myo-inositol 5-phosphate; 5-Deoxy-D-glucuronate; CDP-1L-myo-inositol; Bis(1L-myo-inositol)-3,1'-phosphate 1-phosphate; 1D-chiro-Inositol; 1-Keto-D-chiro-inositol; 1D-myo-Inositol 1,5-bis(diphosphate) 2,3,4,6-tetrakisphosphate; 3-Dehydro-scyllo-inosose; 5-Dehydro-L-gluconate

This pathway is Inositol phosphate metabolism - Paenibacillus psychroresistens.
KEGG pathway ppsc00562
Class: Metabolism > Carbohydrate metabolism

Related pathways:
Glycolysis / Gluconeogenesis; Citrate cycle (TCA cycle); Pentose and glucuronate interconversions; Glycerophospholipid metabolism
